Vesicle trafficking > post-Golgi trafficking > vacuolar protein sorting > lytic vacuole sorting receptor (VSR)
Asparagus officinalis, MapMan bin assignment (PLAZA 5.0)

Identifier: 22.3.3.1
Parent bin: Vesicle trafficking > post-Golgi trafficking > vacuolar protein sorting

Genes assigned to this bin (5):
evm.TU.AsparagusV1_02.377.V1.1 evm.TU.AsparagusV1_06.159.V1.1 evm.TU.AsparagusV1_08.1263.V1.1 evm.TU.AsparagusV1_08.3345.V1.1 evm.TU.AsparagusV1_08.3391.V1.1
